A KEGG organism pathway
Organism: Helicobacter felis (Prokaryotes > Bacteria > Campylobacterota > Helicobacter)
The steps and any description are KEGG's general ones. This genome's genes are matched to them by orthology.

## Reaction sequence 1
1. UDP-N-acetyl-alpha-D-glucosamine => UDP-2-acetamido-2,6-dideoxy-beta-L-arabino-hexos-4-ulose. UDP-N-acetyl-alpha-D-glucosamine <=> UDP-2-acetamido-2,6-dideoxy-beta-L-arabino-hexos-4-ulose + H2O (R09697, EC 4.2.1.115). Catalysed by UDP-N-acetylglucosamine 4,6-dehydratase: flaA1 (HFELIS_04250).
2. UDP-2-acetamido-2,6-dideoxy-beta-L-arabino-hexos-4-ulose => UDP-4-amino-4,6-dideoxy-N-acetyl-beta-L-altrosamine. UDP-4-amino-4,6-dideoxy-N-acetyl-beta-L-altrosamine + 2-Oxoglutarate <=> UDP-2-acetamido-2,6-dideoxy-beta-L-arabino-hexos-4-ulose + L-Glutamate (R09825, EC 2.6.1.92). Catalysed by UDP-4-amino-4,6-dideoxy-L-N-acetyl-beta-L-altrosamine transaminase: HFELIS_14250.
3. UDP-4-amino-4,6-dideoxy-N-acetyl-beta-L-altrosamine => UDP-2,4-bis(acetamido)-2,4,6-trideoxy-beta-L-altropyranose. UDP-4-amino-4,6-dideoxy-N-acetyl-beta-L-altrosamine + Acetyl-CoA <=> UDP-2,4-bis(acetamido)-2,4,6-trideoxy-beta-L-altropyranose + CoA (R09842, EC 2.3.1.202). Catalysed by UDP-4-amino-4,6-dideoxy-N-acetyl-beta-L-altrosamine N-acetyltransferase: flaG1_flmH (HFELIS_15220).
4. UDP-2,4-bis(acetamido)-2,4,6-trideoxy-beta-L-altropyranose => 2,4-Bis(acetamido)-2,4,6-trideoxy-beta-L-altropyranose. UDP-2,4-bis(acetamido)-2,4,6-trideoxy-beta-L-altropyranose + H2O <=> 2,4-Bis(acetamido)-2,4,6-trideoxy-beta-L-altropyranose + UDP (R09834, EC 3.6.1.57). Catalysed by UDP-2,4-diacetamido-2,4,6-trideoxy-beta-L-altropyranose hydrolase: flmD (HFELIS_15230).
5. 2,4-Bis(acetamido)-2,4,6-trideoxy-beta-L-altropyranose => Pseudaminic acid. 2,4-Bis(acetamido)-2,4,6-trideoxy-beta-L-altropyranose + Phosphoenolpyruvate + H2O <=> Pseudaminic acid + Orthophosphate (R09841, EC 2.5.1.97). Catalysed by pseudaminic acid synthase: neuB3 (HFELIS_15210).
6. Pseudaminic acid => CMP-pseudaminic acid. Pseudaminic acid + CTP <=> CMP-pseudaminic acid + Diphosphate (R09843, EC 2.7.7.81). Catalysed by pseudaminic acid cytidylyltransferase: neuA2 (HFELIS_15240).

## Reaction sequence 2
1. GDP-mannose => GDP-4-dehydro-6-deoxy-D-mannose. GDP-mannose <=> GDP-4-dehydro-6-deoxy-D-mannose + H2O (R00888, EC 4.2.1.47). Catalysed by GDPmannose 4,6-dehydratase: gmd (HFELIS_15170).
2. GDP-4-dehydro-6-deoxy-D-mannose => GDP-L-fucose. GDP-L-fucose + NADP+ <=> GDP-4-dehydro-6-deoxy-D-mannose + NADPH + H+ (R05692, EC 1.1.1.271). Catalysed by GDP-L-fucose synthase: fcl (HFELIS_12760).

## Further reactions
* UDP-N-acetyl-alpha-D-glucosamine => N-Acetyl-D-mannosamine. UDP-N-acetyl-alpha-D-glucosamine + H2O <=> N-Acetyl-D-mannosamine + UDP (R00414, EC 3.2.1.183). Catalysed by UDP-N-acetylglucosamine 2-epimerase (hydrolysing): HFELIS_02730.
* UDP-N-acetyl-2-amino-2-deoxy-D-glucuronate => UDP-2-acetamido-2-deoxy-alpha-D-ribo-hex-3-uluronate. UDP-N-acetyl-2-amino-2-deoxy-D-glucuronate + NAD+ <=> UDP-2-acetamido-2-deoxy-alpha-D-ribo-hex-3-uluronate + NADH + H+ (R10140, EC 1.1.1.335). Catalysed by UDP-N-acetyl-2-amino-2-deoxyglucuronate dehydrogenase: HFELIS_04170.
* D-Mannose 1-phosphate <=> GDP-mannose. GTP + D-Mannose 1-phosphate <=> Diphosphate + GDP-mannose (R00885, EC 2.7.7.13). Catalysed by mannose-1-phosphate guanylyltransferase: manC (HFELIS_15180).
* D-Glucose 1-phosphate <=> UDP-glucose. UTP + D-Glucose 1-phosphate <=> Diphosphate + UDP-glucose (R00289, EC 2.7.7.9). Catalysed by UTP--glucose-1-phosphate uridylyltransferase: galU (HFELIS_14010).
* N-Acetyl-alpha-D-glucosamine 1-phosphate => UDP-N-acetyl-alpha-D-glucosamine. UTP + N-Acetyl-alpha-D-glucosamine 1-phosphate <=> Diphosphate + UDP-N-acetyl-alpha-D-glucosamine (R00416, EC 2.7.7.23). Catalysed by bifunctional UDP-N-acetylglucosamine pyrophosphorylase / glucosamine-1-phosphate N-acetyltransferase: glmU (HFELIS_12380).

## Other genes on the map
* galE (HFELIS_08270): UDP-glucose 4-epimerase [K01784; EC 5.1.3.2]

Name of this pathway: O-Antigen nucleotide sugar biosynthesis - Helicobacter felis
KEGG pathway hfe00541
Class: Metabolism > Glycan biosynthesis and metabolism

## Modules complete in this genome
* CMP-KDO biosynthesis, ribulose-5P => CMP-KDO (M00063)
* ADP-LDmanHep biosynthesis, sedoheptulose-7P => ADP-LDmanHep (M00064)
* GDP-L-Fuc biosynthesis, GDP-Man => GDP-L-Fuc (M01016)
* CMP-Pse5Ac7Ac biosynthesis, UDP-GlcNAc => CMP-Pse5Ac7Ac (M01007)
